Fluorobenzoate degradation - Kovacikia minuta
KEGG pathway kov00364
Organism: Kovacikia minuta (Prokaryotes > Bacteria > Cyanobacteriota > Kovacikia)
Genes are placed on KEGG's reference pathway by orthology. The organism may not use every step.
Class: Metabolism > Xenobiotics biodegradation and metabolism

Reactions:
  5-Fluoromuconolactone => 2-Maleylacetate. 5-Fluoromuconolactone + H2O <=> 2-Maleylacetate + Hydrofluoric acid (R08120, EC 3.1.1.45). Catalysed by carboxymethylenebutenolidase: K9N68_07855, K9N68_23360, K9N68_28545.
  4-Fluoromuconolactone => 2-Maleylacetate. 4-Fluoromuconolactone + H2O <=> 2-Maleylacetate + Hydrofluoric acid (R08121, EC 3.1.1.45). Catalysed by carboxymethylenebutenolidase: K9N68_07855, K9N68_23360, K9N68_28545.
